Path2Models BMID000000142770: Penicillin and cephalosporin biosynthesis
Organism: Francisella cf. novicida (strain Fx1)
1 reaction and 1 gene.
The model assigns no subsystems; reactions are grouped by the KEGG pathway of their KEGG reaction, so a group may be only a fragment of its pathway. Arrows are two-way because the pipeline did not curate directions.

1. R04872, EC 1.21.3.1
   isopenicillin N(1-) + 2 H2O <=> N-[(5S)-5-ammonio-5-carboxylatopentanoyl]-L-cysteinyl-D-valinate + dioxygen  (intracellular)
   Genes: FNFX1_1596